UDP-D-glucuronate biosynthesis (from myo-inositol)

Organism: Lactuca sativa
Source: Plant Reactome R-LSA-1119431

Inferred computationally, by protein orthology, from the curated rice pathway; names of forms and residue numbers follow that pathway's proteins.

Parent pathway: Carbohydrate metabolism

Steps in order:

1. Myo-inositol oxygenase
Inputs: O2 + Ins
Outputs: H2O + GlcA
Takes place in: cytosol
Catalysed by: Homologues of inositol oxygenase (LOC_OS06G36560.1), inositol oxygenase activity (EC 1.13.99.1)
Where:
  Ins = myo-inositol
  GlcA = D-glucuronate
  Homologues of inositol oxygenase (LOC_OS06G36560.1) = any of gene-LSAT_4X96981, gene-LSAT_8X88321
Leads to: step 2

2. Glucuronokinase
Inputs: GlcA + ATP
Outputs: alpha-D-glucuronate 1-phosphate + ADP
Takes place in: cytosol
Catalysed by: gene-LSAT_0X18301, glucuronokinase activity (EC 2.7.1.43)
Where:
  alpha-D-glucuronate 1-phosphate = D-glucuronate 1-phosphate
Leads to: step 3

3. Glucuronate-1-phosphate uridylyltransferase
Inputs: alpha-D-glucuronate 1-phosphate + UTP
Outputs: UDP-GlcA + PPi
Takes place in: cytosol
Catalysed by: gene-LSAT_2X99200, glucuronate-1-phosphate uridylyltransferase activity (EC 2.7.7.44)
Where:
  UDP-GlcA = UDP-alpha-D-glucuronate(3-)

Genes (4): gene-LSAT_0X18301, gene-LSAT_2X99200, gene-LSAT_4X96981, gene-LSAT_8X88321